Coenzyme metabolism > chlorophyll metabolism > chlorophyll homeostasis
Fragaria vesca, MapMan bin assignment (PLAZA 5.0)

Identifier: 7.13.3
Parent bin: Coenzyme metabolism > chlorophyll metabolism
Child terms with annotated genes: Coenzyme metabolism > chlorophyll metabolism > chlorophyll homeostasis > regulatory factor (BCM) (1)

Coenzyme metabolism > chlorophyll metabolism > chlorophyll homeostasis > regulatory factor (BCM) (1):
FvH4_5g21880
